CTP biosynthesis via de novo pathway in Chryseobacterium piscicola

Class: Pyrimidine metabolism. Proteins placed by automatic annotation (unreviewed entries).

Sub-pathway: UDP from UMP (UMPK route)
Step 1 of 1: UMP kinase (EC 2.7.4.22). Genes: pyrH (B0A70_10930, A0A2S7KE04)
  UMP + ATP = UDP + ADP [RHEA:24400]

Sub-pathway: CTP from UDP
Step 2 of 2: CTP synthase (glutamine hydrolyzing) (EC 6.3.4.2). Genes: pyrG (B0A70_01095, A0A1N7M826)
  UTP + L-glutamine + ATP + H2O = CTP + L-glutamate + ADP + phosphate + 2 H(+) [RHEA:26426]
  UTP + NH4(+) + ATP = CTP + ADP + phosphate + 2 H(+) [RHEA:16597]
  L-glutamine + H2O = L-glutamate + NH4(+) [RHEA:15889]
